Organism: Nocardia wallacei. Proteins placed by automatic annotation (unreviewed entries).

Sub-pathway: menaquinol from 1,4-dihydroxy-2-naphthoate
Step 1 of 2: 1,4-dihydroxy-2-naphthoate polyprenyltransferase (EC 2.5.1.74). Genes: menA (NWFMUON74_65490, A0A7G1KUA2)
  an all-trans-polyprenyl diphosphate + 1,4-dihydroxy-2-naphthoate + H(+) = a 2-demethylmenaquinol + CO2 + diphosphate [RHEA:26478]
Step 2 of 2: demethylmenaquinone methyltransferase (EC 2.1.1.163). Genes: menG (NWFMUON74_65280, A0A7G1KW11)
  a 2-demethylmenaquinol + S-adenosyl-L-methionine = a menaquinol + S-adenosyl-L-homocysteine + H(+) [RHEA:42640]

Not placed at a step:
Member: o-succinylbenzoate synthase (EC 4.2.1.113). Genes: menC (NWFMUON74_70100, A0A7G1KVC7)
  (1R,6R)-6-hydroxy-2-succinyl-cyclohexa-2,4-diene-1-carboxylate = 2-succinylbenzoate + H2O [RHEA:10196]
Member: 2-succinyl-5-enolpyruvyl-6-hydroxy-3-cyclohexene-1-carboxylic-acid synthase (EC 2.2.1.9). Genes: menD (NWFMUON74_65360, A0A7G1L097)
  isochorismate + 2-oxoglutarate + H(+) = 5-enolpyruvoyl-6-hydroxy-2-succinyl-cyclohex-3-ene-1-carboxylate + CO2 [RHEA:25593]
Member: 1,4-dihydroxy-2-naphthoyl-CoA synthase (EC 4.1.3.36). Genes: menB (NWFMUON74_65400, A0A7G1KU26)
  2-succinylbenzoyl-CoA + H(+) = 1,4-dihydroxy-2-naphthoyl-CoA + H2O [RHEA:26562]
Member: chorismate dehydratase (EC 4.2.1.151). Genes: mqnA (NWFMUON74_45560, A0A7G1KUF7)
  chorismate = 3-[(1-carboxyvinyl)-oxy]benzoate + H2O [RHEA:40051]

Pathway: menaquinone biosynthesis (quinol/quinone metabolism) in Nocardia wallacei.
